# RNA processing > organelle machinery > RNA modification > C-to-U RNA editing > PPR-type RNA editing factor activities > RNA editing factor (MEF37)

Organism: Saccharum spontaneum
Source: MapMan bin assignment (PLAZA 5.0)

Genes assigned to this bin (3):
- Sspon.01G0034710-1B
- Sspon.01G0034710-2C
- Sspon.01G0034710-3D

Identifier: 16.11.3.3.4.21
Parent bin: RNA processing > organelle machinery > RNA modification > C-to-U RNA editing > PPR-type RNA editing factor activities
